Starch and sucrose metabolism - Schizosaccharomyces osmophilus (fission yeast)
KEGG pathway som00500
Organism: Schizosaccharomyces osmophilus (fission yeast) (Eukaryotes > Fungi > Ascomycetes > Schizosaccharomycetes)
Derived from the reference map by orthology, which does not show that the pathway is active here.
Only part of this genome's gene assignments is listed here.
Class: Metabolism > Carbohydrate metabolism

## Reactions
D-Glucose 1-phosphate => UDP-glucose. UTP + D-Glucose 1-phosphate <=> Diphosphate + UDP-glucose (R00289, EC 2.7.7.9). Catalysed by UTP--glucose-1-phosphate uridylyltransferase: ugp1 (SOMG_04175), fyu1 (SOMG_04501).
D-Glucose 1-phosphate <=> D-Glucose 6-phosphate (R08639, EC 5.4.2.2). Catalysed by phosphoglucomutase: pgm1 (SOMG_02569), pgm2 (SOMG_04959).
D-Glucose => D-Glucose 6-phosphate. ATP + D-Glucose <=> ADP + D-Glucose 6-phosphate (R00299, EC 2.7.1.1). Catalysed by hexokinase: hxk1 (SOMG_02076), hxk2 (SOMG_03633).
alpha,alpha-Trehalose => D-Glucose. alpha,alpha-Trehalose + H2O <=> 2 D-Glucose (R00010, EC 3.2.1.28). Catalysed by alpha,alpha-trehalase: ntp1 (SOMG_02174).
D-Glucose 6-phosphate <=> D-Fructose 6-phosphate (R00771, EC 5.3.1.9). Catalysed by glucose-6-phosphate isomerase: pgi1 (SOMG_00527).
UDP-glucose + D-Glucose 6-phosphate => alpha,alpha'-Trehalose 6-phosphate. UDP-glucose + alpha-D-Glucose 6-phosphate <=> UDP + alpha,alpha'-Trehalose 6-phosphate (R02737, EC 2.4.1.15). Catalysed by trehalose 6-phosphate synthase: tps1 (SOMG_03338); trehalose 6-phosphate synthase/phosphatase: tps2 (SOMG_02423), tpp1 (SOMG_04673).
alpha,alpha'-Trehalose 6-phosphate => alpha,alpha-Trehalose. alpha,alpha'-Trehalose 6-phosphate + H2O <=> alpha,alpha-Trehalose + Orthophosphate (R02778, EC 3.1.3.12). Catalysed by trehalose 6-phosphate synthase/phosphatase: tps2, tpp1.
Starch => D-Glucose. Starch + H2O <=> D-Glucose + Starch (R01790, EC 3.2.1.3). Catalysed by glucoamylase: meu17 (SOMG_02219).
Starch <=> Dextrin + Maltose (R02112, EC 3.2.1.1). Catalysed by alpha-amylase: aah1 (SOMG_02531), mde5 (SOMG_03685), meu7 (SOMG_03926), aah3 (SOMG_04393), SOMG_04645.
Maltose => D-Glucose. Maltose + H2O <=> 2 D-Glucose (R00028, EC 3.2.1.20). Catalysed by alpha-glucosidase: agl1 (SOMG_00240), mal1 (SOMG_03541), gto1 (SOMG_05078).
Dextrin => D-Glucose. Dextrin + H2O <=> D-Glucose + Dextrin (R01791, EC 3.2.1.3). Catalysed by glucoamylase: meu17.
Maltodextrin => Maltose. Maltodextrin + H2O <=> Maltose (R11262, EC 3.2.1.1). Catalysed by alpha-amylase: aah1, mde5, meu7, aah3, SOMG_04645.
Sucrose => D-Glucose + D-Fructose. Sucrose + H2O <=> D-Fructose + D-Glucose (R00801, EC 3.2.1.20, 3.2.1.26). Catalysed by alpha-glucosidase: agl1, mal1, gto1; beta-fructofuranosidase: suc2 (SOMG_00749).
D-Fructose => D-Fructose 6-phosphate. ATP + D-Fructose <=> ADP + D-Fructose 6-phosphate (R00760, EC 2.7.1.1). Catalysed by hexokinase: hxk1, hxk2.
Sucrose 6-phosphate => D-Fructose + D-Glucose 6-phosphate. Sucrose 6-phosphate + H2O <=> D-Fructose + D-Glucose 6-phosphate (R03921, EC 3.2.1.26). Catalysed by beta-fructofuranosidase: suc2.
UDP-glucose => 1,3-beta-D-Glucan. UDP-glucose + 1,3-beta-D-Glucan <=> UDP + 1,3-beta-D-Glucan (R03118, EC 2.4.1.34). Catalysed by 1,3-beta-glucan synthase: bgs2 (SOMG_00273), bgs1 (SOMG_03194), bgs3 (SOMG_03615), bgs4 (SOMG_04962).
1,3-beta-D-Glucan => D-Glucose. 1,3-beta-D-Glucan + H2O <=> D-Glucose + 1,3-beta-D-Glucan (R00308, EC 3.2.1.58). Catalysed by glucan 1,3-beta-glucosidase: exg1 (SOMG_00685), exg2 (SOMG_03764), bgl2 (SOMG_04698).
